Receptor: IL1RL2
Organism: Equus caballus

Ligands in cell-cell communication lists:
IL1F10: listed by ConnectomeDB2025; inferred from the human pair; PMID 22315422, 26892022
IL36A: listed by ConnectomeDB2025; inferred from the human pair; PMID 14734551, 30452921
IL36B: listed by ConnectomeDB2025; inferred from the human pair; PMID 14734551
IL36G: listed by ConnectomeDB2025; inferred from the human pair; PMID 11466363, 14734551, 29180446
IL36RN: listed by ConnectomeDB2025; inferred from the human pair; PMID 22315422